Pathway: Thiamine metabolism - Streptococcus parapneumoniae
KEGG pathway spam00730
Organism: Streptococcus parapneumoniae (Prokaryotes > Bacteria > Bacilli > Streptococcus)
Genes are placed on KEGG's reference pathway by orthology. The organism may not use every step.
Only part of this genome's gene assignments is listed here.
Class: Metabolism > Metabolism of cofactors and vitamins

Thiamine salvage pathway, HMP/HET => TMP (module M00899, complete in this genome):
1. 5-(2-Hydroxyethyl)-4-methylthiazole => 4-Methyl-5-(2-phosphooxyethyl)thiazole. ATP + 5-(2-Hydroxyethyl)-4-methylthiazole <=> ADP + 4-Methyl-5-(2-phosphooxyethyl)thiazole (R04448, EC 2.7.1.50). Catalysed by hydroxyethylthiazole kinase: thiM2 (SP4011_15860), thiM1 (SP4011_15920).
2. New starting compound: 4-Amino-5-hydroxymethyl-2-methylpyrimidine => 4-Amino-2-methyl-5-(phosphooxymethyl)pyrimidine. ATP + 4-Amino-5-hydroxymethyl-2-methylpyrimidine <=> ADP + 4-Amino-2-methyl-5-(phosphooxymethyl)pyrimidine (R03471, EC 2.7.1.49). Catalysed by hydroxymethylpyrimidine/phosphomethylpyrimidine kinase: thiD (SP4011_15840).
3. 4-Amino-2-methyl-5-(phosphooxymethyl)pyrimidine => 4-Amino-5-hydroxymethyl-2-methylpyrimidine diphosphate. ATP + 4-Amino-2-methyl-5-(phosphooxymethyl)pyrimidine <=> ADP + 4-Amino-5-hydroxymethyl-2-methylpyrimidine diphosphate (R04509, EC 2.7.4.7). Catalysed by hydroxymethylpyrimidine/phosphomethylpyrimidine kinase: thiD.
4. 4-Amino-5-hydroxymethyl-2-methylpyrimidine diphosphate + 4-Methyl-5-(2-phosphooxyethyl)thiazole => Thiamin monophosphate. 4-Amino-5-hydroxymethyl-2-methylpyrimidine diphosphate + 4-Methyl-5-(2-phosphooxyethyl)thiazole <=> Diphosphate + Thiamin monophosphate (R03223, EC 2.5.1.3). Catalysed by thiamine-phosphate pyrophosphorylase: thiE2 (SP4011_15850), thiE1 (SP4011_15910).

Further reactions:
- Adenylyl-[sulfur-carrier protein] => Thiocarboxy-[sulfur-carrier protein]. [Enzyme]-S-sulfanylcysteine + Adenylyl-[sulfur-carrier protein] + Reduced acceptor <=> AMP + Thiocarboxy-[sulfur-carrier protein] + [Enzyme]-cysteine + Acceptor (R07461, EC 2.8.1.4). Catalysed by tRNA uracil 4-sulfurtransferase: thiI (SP4011_14270).
- 4-Amino-5-hydroxymethyl-2-methylpyrimidine diphosphate + 2-(2-Carboxy-4-methylthiazol-5-yl)ethyl phosphate => Thiamin monophosphate. 4-Amino-5-hydroxymethyl-2-methylpyrimidine diphosphate + 2-(2-Carboxy-4-methylthiazol-5-yl)ethyl phosphate <=> Thiamin monophosphate + Diphosphate + CO2 (R10712, EC 2.5.1.3). Catalysed by thiamine-phosphate pyrophosphorylase: thiE2, thiE1.
- Thiamin monophosphate => Thiamine. Thiamin monophosphate + H2O <=> Thiamine + Orthophosphate (R02135, EC 3.1.3.100). Catalysed by ribosome biogenesis GTPase / thiamine phosphate phosphatase: rsgA (SP4011_02810).
- Thiamine => Thiamin diphosphate. ATP + Thiamine <=> AMP + Thiamin diphosphate (R00619, EC 2.7.6.2). Catalysed by thiamine pyrophosphokinase: SP4011_02830.
- Thiamin diphosphate => Thiamin monophosphate. Thiamin diphosphate + H2O <=> Thiamin monophosphate + Orthophosphate (R00615, EC 3.6.1.-). Catalysed by ribosome biogenesis GTPase / thiamine phosphate phosphatase: rsgA.
- Thiamin diphosphate => Thiamin triphosphate. Thiamin diphosphate + ADP <=> Thiamin triphosphate + AMP (R11319, EC 2.7.4.3). Catalysed by adenylate kinase: adk (SP4011_19620).
- Thiamine => 4-Amino-5-hydroxymethyl-2-methylpyrimidine + 5-(2-Hydroxyethyl)-4-methylthiazole. Thiamine + H2O <=> 4-Amino-5-hydroxymethyl-2-methylpyrimidine + 5-(2-Hydroxyethyl)-4-methylthiazole + H+ (R02133, EC 3.5.99.2). Catalysed by thiaminase (transcriptional activator TenA): tenA (SP4011_15880), SP4011_15930.
- 4-Amino-5-aminomethyl-2-methylpyrimidine => 4-Amino-5-hydroxymethyl-2-methylpyrimidine. 4-Amino-5-aminomethyl-2-methylpyrimidine + H2O <=> 4-Amino-5-hydroxymethyl-2-methylpyrimidine + Ammonia (R09993, EC 3.5.99.2). Catalysed by thiaminase (transcriptional activator TenA): tenA, SP4011_15930.

Modules complete in this genome:
- Thiamine salvage pathway, HMP/HET => TMP (M00899)
